MapMan bin: Protein homeostasis > ubiquitin-proteasome system > 26S proteasome > 20S core particle > beta-type components > component beta type-4
Species: Setaria italica
Database: MapMan bin assignment (PLAZA 5.0)
Identifier: 19.2.5.1.2.4
Parent bin: Protein homeostasis > ubiquitin-proteasome system > 26S proteasome > 20S core particle > beta-type components

Genes assigned to this bin (1):
- Seita.9G129900
